A KEGG organism pathway
Organism: Geobacillus zalihae (Prokaryotes > Bacteria > Bacilli > Geobacillus)
Projected from a reference pathway through KEGG orthologs, so not all of it need apply to this organism.

## Reaction sequence 1
1) UMP <=> UDP. ATP + UMP <=> ADP + UDP (R00158, EC 2.7.4.22). Catalysed by uridylate kinase: IC807_01860.
2) UDP <=> UTP. ATP + UDP <=> ADP + UTP (R00156, EC 2.7.4.6). Catalysed by nucleoside-diphosphate kinase: ndk (IC807_07200).
3) UTP => CTP. ATP + UTP + Ammonia <=> ADP + Orthophosphate + CTP (R00571, EC 6.3.4.2). Catalysed by CTP synthase: IC807_12980. Alternatively: ATP + UTP + L-Glutamine + H2O <=> ADP + Orthophosphate + CTP + L-Glutamate (R00573, EC 6.3.4.2). Catalysed by CTP synthase: IC807_12980.
4) CTP <=> CDP. ATP + CDP <=> ADP + CTP (R00570, EC 2.7.4.6). Catalysed by nucleoside-diphosphate kinase: ndk.

## Reaction sequence 2
1) ADP => dADP. dADP + Thioredoxin disulfide + H2O <=> Thioredoxin + ADP (R02017, EC 1.17.4.1). Catalysed by ribonucleoside-diphosphate reductase alpha chain: IC807_00340, IC807_08255; ribonucleoside-diphosphate reductase beta chain: IC807_00345, IC807_10040.
2) dADP => dATP. ATP + dADP <=> ADP + dATP (R01137, EC 2.7.4.6). Catalysed by nucleoside-diphosphate kinase: ndk.
3) New starting compound: GDP => dGDP. dGDP + Thioredoxin disulfide + H2O <=> GDP + Thioredoxin (R02019, EC 1.17.4.1). Catalysed by ribonucleoside-diphosphate reductase alpha chain: IC807_00340, IC807_08255; ribonucleoside-diphosphate reductase beta chain: IC807_00345, IC807_10040.
4) dGDP => dGTP. ATP + dGDP <=> ADP + dGTP (R01857, EC 2.7.4.6). Catalysed by nucleoside-diphosphate kinase: ndk.
5) New starting compound: CDP => dCDP. dCDP + Thioredoxin disulfide + H2O <=> Thioredoxin + CDP (R02024, EC 1.17.4.1). Catalysed by ribonucleoside-diphosphate reductase alpha chain: IC807_00340, IC807_08255; ribonucleoside-diphosphate reductase beta chain: IC807_00345, IC807_10040.
6) dCDP <=> dCTP. ATP + dCDP <=> ADP + dCTP (R02326, EC 2.7.4.6). Catalysed by nucleoside-diphosphate kinase: ndk.
7) New starting compound: UDP => dUDP. dUDP + Thioredoxin disulfide + H2O <=> Thioredoxin + UDP (R02018, EC 1.17.4.1). Catalysed by ribonucleoside-diphosphate reductase alpha chain: IC807_00340, IC807_08255; ribonucleoside-diphosphate reductase beta chain: IC807_00345, IC807_10040.
8) dUDP <=> dUTP. ATP + dUDP <=> ADP + dUTP (R02331, EC 2.7.4.6). Catalysed by nucleoside-diphosphate kinase: ndk.

## Reaction sequence 3
1) L-Glutamine => Carbamoyl phosphate. 2 ATP + L-Glutamine + HCO3- + H2O <=> 2 ADP + Orthophosphate + L-Glutamate + Carbamoyl phosphate (R00575, EC 6.3.5.5). Catalysed by carbamoyl-phosphate synthase large subunit: carB (IC807_01385), IC807_17610; carbamoyl-phosphate synthase small subunit: carA (IC807_01380), IC807_17605.
2) Carbamoyl phosphate => N-Carbamoyl-L-aspartate. Carbamoyl phosphate + L-Aspartate <=> Orthophosphate + N-Carbamoyl-L-aspartate (R01397, EC 2.1.3.2). Catalysed by aspartate carbamoyltransferase catalytic subunit: IC807_01370.
3) N-Carbamoyl-L-aspartate <=> (S)-Dihydroorotate. (S)-Dihydroorotate + H2O <=> N-Carbamoyl-L-aspartate (R01993, EC 3.5.2.3). Catalysed by dihydroorotase: IC807_01375.
4) (S)-Dihydroorotate <=> Orotate. (S)-Dihydroorotate + NAD+ <=> Orotate + H+ + NADH (R01869, EC 1.3.1.14). Catalysed by dihydroorotate dehydrogenase electron transfer subunit: IC807_01390; dihydroorotate dehydrogenase (NAD+) catalytic subunit: IC807_01395.
5) Orotate + 5-Phospho-alpha-D-ribose 1-diphosphate <=> Orotidine 5'-phosphate. Orotidine 5'-phosphate + Diphosphate <=> Orotate + 5-Phospho-alpha-D-ribose 1-diphosphate (R01870, EC 2.4.2.10). Catalysed by orotate phosphoribosyltransferase: IC807_01405.
6) Orotidine 5'-phosphate => UMP. Orotidine 5'-phosphate <=> UMP + CO2 (R00965, EC 4.1.1.23). Catalysed by orotidine-5'-phosphate decarboxylase: pyrF (IC807_01400).

## Reaction sequence 4 (genes listed for only part of it)
1) UDP => dUDP. Reaction R02018 (IC807_00340, IC807_08255, IC807_00345, IC807_10040), as in step 7 of reaction sequence 2.
2) dUDP <=> dUTP. Reaction R02331 (ndk), as in step 8 of reaction sequence 2.
3) dUTP => dUMP. Reaction R02100. No gene is listed for this step.
4) dUMP => dTMP. dUMP + 5,10-Methylenetetrahydrofolate <=> Dihydrofolate + dTMP (R02101, EC 2.1.1.45). Catalysed by thymidylate synthase: thyA (IC807_05040).
5) dTMP => dTDP. ATP + dTMP <=> ADP + dTDP (R02094, EC 2.7.4.9). Catalysed by dTMP kinase: IC807_13650.
6) dTDP <=> dTTP. ATP + dTDP <=> ADP + dTTP (R02093, EC 2.7.4.6). Catalysed by nucleoside-diphosphate kinase: ndk.

## Further reactions
* 3-Ureidopropionate => beta-Alanine. 3-Ureidopropionate + H2O <=> beta-Alanine + CO2 + Ammonia (R00905, EC 3.5.1.6). Catalysed by beta-ureidopropionase / N-carbamoyl-L-amino-acid hydrolase: IC807_12305.
* (R)-3-Ureidoisobutyrate => (R)-3-Amino-2-methylpropanoate. (R)-3-Ureidoisobutyrate + H2O <=> (R)-3-Amino-2-methylpropanoate + CO2 + Ammonia (R04666, EC 3.5.1.6). Catalysed by beta-ureidopropionase / N-carbamoyl-L-amino-acid hydrolase: IC807_12305.
* Uracil => UMP. UMP + Diphosphate <=> Uracil + 5-Phospho-alpha-D-ribose 1-diphosphate (R00966, EC 2.4.2.9). Catalysed by uracil phosphoribosyltransferase: upp (IC807_12870); pyrimidine operon attenuation protein / uracil phosphoribosyltransferase: pyrR (IC807_01360).
* UMP => Uridine. UMP + H2O <=> Uridine + Orthophosphate (R00963, EC 3.1.3.5). Catalysed by 5'-nucleotidase: IC807_04980.
* Uridine => UMP. ATP + Uridine <=> ADP + UMP (R00964, EC 2.7.1.48). Catalysed by uridine kinase: udk (IC807_08880).
* Uracil <=> Pseudouridine 5'-phosphate. Uracil + D-Ribose 5-phosphate <=> Pseudouridine 5'-phosphate + H2O (R01055, EC 4.2.1.70). Catalysed by pseudouridylate synthase: IC807_02495.
* Uridine => UMP. UTP + Uridine <=> UDP + UMP (R00967). Catalysed by uridine kinase: udk.
* Uridine => UMP. GTP + Uridine <=> GDP + UMP (R00968, EC 2.7.1.48). Catalysed by uridine kinase: udk.
* Uridine => UMP. ITP + Uridine <=> IDP + UMP (R00970). Catalysed by uridine kinase: udk.
* Uridine <=> Uracil. Uridine + Orthophosphate <=> Uracil + alpha-D-Ribose 1-phosphate (R01876, EC 2.4.2.2). Catalysed by pyrimidine-nucleoside phosphorylase: IC807_07670.
* Uridine => UMP. dGTP + Uridine <=> dGDP + UMP (R01880). Catalysed by uridine kinase: udk.
* Uridine => UMP. dTTP + Uridine <=> dTDP + UMP (R02097). Catalysed by uridine kinase: udk.
* Uridine => UMP. dCTP + Uridine <=> dCDP + UMP (R02327). Catalysed by uridine kinase: udk.
* Uridine => UMP. dUTP + Uridine <=> dUDP + UMP (R02332). Catalysed by uridine kinase: udk.
* dUMP => dUDP. ATP + dUMP <=> ADP + dUDP (R02098, EC 2.7.4.9). Catalysed by dTMP kinase: IC807_13650.
* dUMP => Deoxyuridine. dUMP + H2O <=> Deoxyuridine + Orthophosphate (R02102, EC 3.1.3.5). Catalysed by 5'-nucleotidase: IC807_04980.
* Deoxyuridine => dUMP. ATP + Deoxyuridine <=> ADP + dUMP (R02099, EC 2.7.1.21). Catalysed by thymidine kinase: IC807_12935.
* Deoxyuridine <=> Uracil. Deoxyuridine + Orthophosphate <=> Uracil + 2-Deoxy-D-ribose 1-phosphate (R02484, EC 2.4.2.2). Catalysed by pyrimidine-nucleoside phosphorylase: IC807_07670.
* dTMP => Thymidine. dTMP + H2O <=> Thymidine + Orthophosphate (R01569, EC 3.1.3.5). Catalysed by 5'-nucleotidase: IC807_04980.
* Thymidine => dTMP. ATP + Thymidine <=> ADP + dTMP (R01567, EC 2.7.1.21). Catalysed by thymidine kinase: IC807_12935.
* Thymidine <=> Thymine + 2-Deoxy-D-ribose 1-phosphate. Thymidine + Orthophosphate <=> Thymine + 2-Deoxy-D-ribose 1-phosphate (R01570, EC 2.4.2.2). Catalysed by pyrimidine-nucleoside phosphorylase: IC807_07670.
* dTTP => dTMP. dTTP + H2O <=> dTMP + Diphosphate (R11323, EC 3.6.1.-). Catalysed by nucleoside triphosphate pyrophosphatase: maf (IC807_09235).
* UTP => UMP. UTP + H2O <=> UMP + Diphosphate (R00662, EC 3.6.1.-). Catalysed by nucleoside triphosphate pyrophosphatase: maf.
* CTP => CMP. CTP + H2O <=> CMP + Diphosphate (R00515, EC 3.6.1.-). Catalysed by nucleoside triphosphate pyrophosphatase: maf.
* Cytosine <=> Cytidine. Cytidine + Orthophosphate <=> Cytosine + alpha-D-Ribose 1-phosphate (R02296, EC 2.4.2.2). Catalysed by pyrimidine-nucleoside phosphorylase: IC807_07670.
* Cytidine => CMP. ATP + Cytidine <=> ADP + CMP (R00513, EC 2.7.1.48). Catalysed by uridine kinase: udk.
* CMP => Cytidine. CMP + H2O <=> Cytidine + Orthophosphate (R00511, EC 3.1.3.5). Catalysed by 5'-nucleotidase: IC807_04980.
* Cytidine => CMP. UTP + Cytidine <=> UDP + CMP (R00516). Catalysed by uridine kinase: udk.
* CMP <=> CDP. ATP + CMP <=> ADP + CDP (R00512, EC 2.7.4.25). Catalysed by CMP/dCMP kinase: IC807_07290.
* dCMP => dUMP. dCMP + H2O <=> dUMP + Ammonia (R01663, EC 3.5.4.12). Catalysed by dCMP deaminase: IC807_08725.
* dCMP => Deoxycytidine. dCMP + H2O <=> Deoxycytidine + Orthophosphate (R01664, EC 3.1.3.5). Catalysed by 5'-nucleotidase: IC807_04980.
* dCMP <=> dCDP. ATP + dCMP <=> ADP + dCDP (R01665, EC 2.7.4.25). Catalysed by CMP/dCMP kinase: IC807_07290.
* 2'-Deoxy-5-hydroxymethylcytidine-5'-diphosphate => 2'-Deoxy-5-hydroxymethylcytidine-5'-triphosphate. 2'-Deoxy-5-hydroxymethylcytidine-5'-diphosphate + ATP <=> 2'-Deoxy-5-hydroxymethylcytidine-5'-triphosphate + ADP (R00139, EC 2.7.4.6). Catalysed by nucleoside-diphosphate kinase: ndk.
* Deoxycytidine => Deoxyuridine. Deoxycytidine + H2O <=> Deoxyuridine + Ammonia (R02485, EC 3.5.4.5). Catalysed by cytidine deaminase: IC807_08590.
* Cytidine => CMP. GTP + Cytidine <=> GDP + CMP (R00517, EC 2.7.1.48). Catalysed by uridine kinase: udk.
* Cytidine => CMP. dATP + Cytidine <=> dADP + CMP (R01548). Catalysed by uridine kinase: udk.
* Cytidine => Uridine. Cytidine + H2O <=> Uridine + Ammonia (R01878, EC 3.5.4.5). Catalysed by cytidine deaminase: IC807_08590.
* Cytidine => CMP. dGTP + Cytidine <=> dGDP + CMP (R02091). Catalysed by uridine kinase: udk.
* Cytidine => CMP. dCTP + Cytidine <=> dCDP + CMP (R02371). Catalysed by uridine kinase: udk.
* Cytidine => CMP. dUTP + Cytidine <=> dUDP + CMP (R02372). Catalysed by uridine kinase: udk.
* 2',3'-Cyclic UMP => 3'-UMP. 2',3'-Cyclic UMP + H2O <=> 3'-UMP (R03538, EC 3.1.4.16). Catalysed by 2',3'-cyclic-nucleotide 2'-phosphodiesterase / 3'-nucleotidase: IC807_11965; 2',3'-cyclic-nucleotide 2'-phosphodiesterase: IC807_02105.
* 3'-UMP => Uridine. 3'-UMP + H2O <=> Uridine + Orthophosphate (R01877, EC 3.1.3.6). Catalysed by 2',3'-cyclic-nucleotide 2'-phosphodiesterase / 3'-nucleotidase: IC807_11965.
* 2',3'-Cyclic CMP => 3'-CMP. 2',3'-Cyclic CMP + H2O <=> 3'-CMP (R03929, EC 3.1.4.16). Catalysed by 2',3'-cyclic-nucleotide 2'-phosphodiesterase / 3'-nucleotidase: IC807_11965; 2',3'-cyclic-nucleotide 2'-phosphodiesterase: IC807_02105.
* 3'-CMP => Cytidine. 3'-CMP + H2O <=> Cytidine + Orthophosphate (R02370, EC 3.1.3.6). Catalysed by 2',3'-cyclic-nucleotide 2'-phosphodiesterase / 3'-nucleotidase: IC807_11965.

The pathway described above: Pyrimidine metabolism - Geobacillus zalihae
KEGG pathway gza00240
Class: Metabolism > Nucleotide metabolism

## Modules complete in this genome
* Pyrimidine ribonucleotide biosynthesis, UMP => UDP/UTP,CDP/CTP (M00052)
* Deoxyribonucleotide biosynthesis, ADP/GDP/CDP/UDP => dATP/dGTP/dCTP/dUTP (M00053)
